glutaminyl-tRNAgln biosynthesis via transamidation

Organism: Eucalyptus grandis
Source: EgrandisCyc enzyme list, placed on PMN pathways by enzyme name (computationally predicted pathway/genome database)

Identifier: PWY-5921
Pathway class: Aminoacyl-tRNA Charging
Linked pathways: L-glutamate -> L-glutamate Biosynthesis
Evidence in the reference record: computational

Summary (from the reference record of this pathway):
The production of glutaminyl-tRNA-gln can occur in two different ways. In Gram-negative bacteria and in the cytosol of eukaryotic cells, there are separate tRNA synthetases for charging tRNAgln with L-glutamine and tRNAGlu with L-glutamate (see tRNA charging). However, Gram-positive bacteria (such as Bacillus subtilis), archaea and the chloroplasts and mitochondria of eukaryotic cells lack a synthetase for charging tRNAgln with L-glutamine (although in some protists and fungi, it is imported from the cytosol into mitochondria). This results in a misacylation of tRNAgln with L-glutamate by a nondiscriminating glutamyl-tRNAGlx synthetase. A second enzyme, glutamyl-tRNAGln amidotransferase, is used to transamidate the misacylated glutamyl-tRNA(gln) to glutaminyl-tRNA-gln. In [PMID 9342321] and in [PMID 18441100]). Other tRNA-dependent amino acid transformations have been reported for asparaginyl-tRNA, selenocysteinyl-tRNA and formylmethionyl-tRNA (reviewed in [PMID 9048478]).

Steps:
1. a tRNAGln + L-glutamate + ATP => an L-glutamyl-[tRNAGln] + AMP + diphosphate (EC 6.1.1.24; RXN-9386)
   no enzyme is linked to this step in the database
2. ATP + an L-glutamyl-[tRNAGln] => a 5-phosphooxy-L-glutamyl-[tRNAGln] + ADP (RXN-20082)
   no enzyme is linked to this step in the database
3. L-glutamine + H2O => L-glutamate + ammonia + H+ (EC 3.5.1.38, 3.5.1.2; GLUTAMIN-RXN)
   enzyme: glutaminase, encoded by Eucgr.G01176, Eucgr.G01762, Eucgr.G02442, Eucgr.G01763, Eucgr.L03008, Eucgr.A02249, Eucgr.A01471, Eucgr.E00626, Eucgr.F03024, Eucgr.F01480, Eucgr.F04457, Eucgr.F00742, Eucgr.B02239, Eucgr.B02489, Eucgr.B02251, Eucgr.I01380, Eucgr.I01381, Eucgr.I01387, Eucgr.E01055, Eucgr.E04334, Eucgr.I00242, Eucgr.I01382, Eucgr.I01388, Eucgr.I01389, Eucgr.I01386, Eucgr.I01383, Eucgr.I01384, Eucgr.I00431, Eucgr.L03443, Eucgr.C03461, Eucgr.C00622, Eucgr.C00098, Eucgr.K02981, Eucgr.K02184, Eucgr.K01190, Eucgr.K03526, Eucgr.H02859
4. a 5-phosphooxy-L-glutamyl-[tRNAGln] + ammonium => an L-glutaminyl-[tRNAGln] + phosphate + H+ (RXN-20083)
   no enzyme is linked to this step in the database
   follows step 2

Genes (37): Eucgr.G01176, Eucgr.G01762, Eucgr.G02442, Eucgr.G01763, Eucgr.L03008, Eucgr.A02249, Eucgr.A01471, Eucgr.E00626, Eucgr.F03024, Eucgr.F01480, Eucgr.F04457, Eucgr.F00742, Eucgr.B02239, Eucgr.B02489, Eucgr.B02251, Eucgr.I01380, Eucgr.I01381, Eucgr.I01387, Eucgr.E01055, Eucgr.E04334, Eucgr.I00242, Eucgr.I01382, Eucgr.I01388, Eucgr.I01389, Eucgr.I01386, Eucgr.I01383, Eucgr.I01384, Eucgr.I00431, Eucgr.L03443, Eucgr.C03461, Eucgr.C00622, Eucgr.C00098, Eucgr.K02981, Eucgr.K02184, Eucgr.K01190, Eucgr.K03526, Eucgr.H02859
